Organism: Mus musculus
Source: Rat Genome Database disease ontology annotations
Evidence codes: ISO sequence orthology

Genes annotated directly (1):
- Hoxd13 (homeobox D13): ISO from OMIM; ISO from ClinVar PMID:12649808; ISO from CTD PMID:24239177

Disease: brachydactyly type D
A brachydactyly characterized by short and broad terminal phalanges of the thumbs and big toes that has material basis in mutation in the HOXD13 gene on chromosome 2q31.1.
Identifier: DOID:0110971
Synonyms: BDD; stub thumb
Parent terms: is a brachydactyly; is a autosomal dominant disease
